Assembly of pre-replication complex

Organism: Humulus lupulus
Source: Plant Reactome R-HLH-9640882

Inferred computationally, by protein orthology, from the curated rice pathway; names of forms and residue numbers follow that pathway's proteins.

Part of: G1/S transition

Steps (the source gives no order; links and order are inferred where one step's product is used by another):

Step 1: Binding of ORC at replication origin
Equation: ATP + ORC1-6 + origin of replication -> Origin of replication:ORC1-6
Compartment: nucleoplasm
Where:
  ORC1-6 = complex of Homologues of ORC1, Ghost homologue of ORC2, Ghost homologue of ORC3, Ghost homologue of ORC4, Ghost homologue of ORC5, Ghost homologue of ORC6
  Homologues of ORC1 = any of HUMLU_hap_002751F_002.g3.t1, HUMLU_hap_002751F_002.g2.t1
  Origin of replication:ORC1-6 = complex of ORC1-6, origin of replication
Next: step 2

Step 2: Recruitment of Cdc6 and CDT1
Equation: Homologues of CDT1 + HUMLU_hap_003618F.g6.t2 + Origin of replication:ORC1-6 -> ORC:origin:CDT1:Cdc6
Compartment: nucleoplasm
Where:
  Homologues of CDT1 = any of HUMLU_hap_003898F.g7.t2, HUMLU_hap_001472F_004.g1.t1
  ORC:origin:CDT1:Cdc6 = complex of Homologues of CDT1, HUMLU_hap_003618F.g6.t2, Origin of replication:ORC1-6
Next: step 3

Step 3: Loading of MCM2-7
Equation: MCM2-7 + ATP + ORC:origin:CDT1:Cdc6 -> ADP + Pre-RC + Homologues of CDT1
Compartment: nucleoplasm
Where:
  MCM2-7 = complex of 4 HUMLU_hap_003799F.g2.t1, HUMLU_hap_004296F_003.g3.t3, Ghost homologue of MCM4
  Pre-RC = complex of 2 MCM2-7, ORC1-6, HUMLU_hap_003618F.g6.t2
Next: step 2
Leads on, in another pathway, to: Displacement of CDC6 from pre-replication complex (in Activation of pre-replication complex); MCM2-7 mediated fork unwinding (in DNA replication Initiation)

Genes (7): HUMLU_hap_001472F_004.g1.t1, HUMLU_hap_002751F_002.g2.t1, HUMLU_hap_002751F_002.g3.t1, HUMLU_hap_003618F.g6.t2, HUMLU_hap_003799F.g2.t1, HUMLU_hap_003898F.g7.t2, HUMLU_hap_004296F_003.g3.t3